L-leucine biosynthesis in Sutterella megalosphaeroides

Class: Amino-acid biosynthesis. Proteins placed by automatic annotation (unreviewed entries).

Sub-pathway: L-leucine from 3-methyl-2-oxobutanoate
Step 1 of 4: 2-isopropylmalate synthase (EC 2.3.3.13). Genes: leuA (SUTMEG_17240, A0A2Z6IBG8)
  3-methyl-2-oxobutanoate + acetyl-CoA + H2O = (2S)-2-isopropylmalate + CoA + H(+) [RHEA:21524]
Step 2 of 4: 3-isopropylmalate dehydratase (EC 4.2.1.33). Genes: leuC (SUTMEG_17260, A0A2Z6IBB2), leuD (SUTMEG_17270, A0A2Z6IGG8)
  (2R,3S)-3-isopropylmalate = (2S)-2-isopropylmalate [RHEA:32287]
Step 3 of 4: 3-isopropylmalate dehydrogenase (EC 1.1.1.85). Genes: leuB (SUTMEG_17250, A0A2Z6IBL6)
  (2R,3S)-3-isopropylmalate + NAD(+) = 4-methyl-2-oxopentanoate + CO2 + NADH [RHEA:32271]
